L-histidine biosynthesis in Thermus thermophilus HB8

Class: Amino-acid biosynthesis. Proteins placed by automatic annotation (unreviewed entries).

Sub-pathway: L-histidine from 5-phospho-alpha-D-ribose 1-diphosphate
Step 3 of 9: phosphoribosyl-AMP cyclohydrolase (EC 3.5.4.19); phosphoribosyl-ATP diphosphatase (EC 3.6.1.31). Genes: hisI (TTHA1445, Q5SIC9)
  1-(5-phospho-beta-D-ribosyl)-5'-AMP + H2O = 1-(5-phospho-beta-D-ribosyl)-5-[(5-phospho-beta-D-ribosylamino)methylideneamino]imidazole-4-carboxamide [RHEA:20049]
  1-(5-phospho-beta-D-ribosyl)-ATP + H2O = 1-(5-phospho-beta-D-ribosyl)-5'-AMP + diphosphate + H(+) [RHEA:22828]
Step 7 of 9: histidinol-phosphate transaminase (EC 2.6.1.9). Genes: hisC (TTHA0428, Q5SL65)
  L-histidinol phosphate + 2-oxoglutarate = 3-(imidazol-4-yl)-2-oxopropyl phosphate + L-glutamate [RHEA:23744]
Step 8 of 9: histidinol-phosphatase (EC 3.1.3.15). Genes: TTHA0331 (Q5SLG2)
  L-histidinol phosphate + H2O = L-histidinol + phosphate [RHEA:14465]
